RNA degradation - Limnobacter profundi
KEGG pathway limn03018
Organism: Limnobacter profundi (Prokaryotes > Bacteria > Betaproteobacteria > Limnobacter)
Projected from a reference pathway through KEGG orthologs, so not all of it need apply to this organism.
Class: Genetic Information Processing > Folding, sorting and degradation

The correct processing, quality control and turnover of cellular RNA molecules are critical to many aspects in the expression of genetic information. In eukaryotes, two major pathways of mRNA decay exist and both pathways are initiated by poly(A) shortening of the mRNA. In the 5' to 3' pathway, this is followed by decapping which then permits the 5' to 3' exonucleolytic degradation of transcripts. In the 3' to 5' pathway, the exosome, a large multisubunit complex, plays a key role. The exosome exists in archaeal cells, too. In bacteria, endoribonuclease E, a key enzyme involved in RNA decay and processing, organizes a protein complex called degradosome. RNase E or R interacts with the phosphate-dependent exoribonuclease polynucleotide phosphorylase, DEAD-box helicases, and additional factors in the RNA-degrading complex.

[Genes]
- HKT17_12815: RNA pyrophosphohydrolase [K08311; EC 3.6.1.-]
- HKT17_07235: Rne/Rng family ribonuclease [K08300; EC 3.1.26.12]
- eno (HKT17_05955): phosphopyruvate hydratase [K01689; EC 4.2.1.11]
- pnp (HKT17_05825): polyribonucleotide nucleotidyltransferase [K00962; EC 2.7.7.8]
- HKT17_02585: DEAD/DEAH box helicase [K11927; EC 5.6.2.7]
- rnr (HKT17_09600): ribonuclease R [K12573; EC 3.1.13.1]
- rho (HKT17_03220): transcription termination factor Rho [K03628]
- dnaK (HKT17_09380): molecular chaperone DnaK [K04043]
- groL (HKT17_11990): chaperonin GroEL [K04077; EC 5.6.1.7]
- hfq (HKT17_09650): RNA chaperone Hfq [K03666]
- ppk1 (HKT17_05160): polyphosphate kinase 1 [K00937; EC 2.7.4.1]
- ppk2 (HKT17_01380): polyphosphate kinase 2 [K22468; EC 2.7.4.34]
- pcnB (HKT17_11600): polynucleotide adenylyltransferase PcnB [K00970; EC 2.7.7.19]
